TRNA-queuosine biosynthesis in Deferribacter desulfuricans SSM1

Class: tRNA modification. Proteins placed by automatic annotation (unreviewed entries).

Member: tRNA-guanosine(34) preQ1 transglycosylase (EC 2.4.2.29). Genes: tgt (DEFDS_0092, D3PAI1)
  7-aminomethyl-7-carbaguanine + guanosine(34) in tRNA = 7-aminomethyl-7-carbaguanosine(34) in tRNA + guanine [RHEA:24104]
Member: S-adenosylmethionine:tRNA ribosyltransferase-isomerase (EC 2.4.99.17). Genes: queA (DEFDS_0091, D3PAI0)
  7-aminomethyl-7-carbaguanosine(34) in tRNA + S-adenosyl-L-methionine = epoxyqueuosine(34) in tRNA + adenine + L-methionine + 2 H(+) [RHEA:32155]
Member: epoxyqueuosine reductase (EC 1.17.99.6). Genes: queH (DEFDS_1431, D3PE68)
  epoxyqueuosine(34) in tRNA + AH2 = queuosine(34) in tRNA + A + H2O [RHEA:32159]
